Purine and Pyrimidine Biosynthesis in Varibaculum timonense Marseille P3369
Subsystem of EMBL GEMs Varibaculum timonense Marseille P3369, a genome-scale metabolic model of Varibaculum timonense Marseille P3369. It holds 17 reactions and 18 genes.
The model file names no subsystems; reactions are grouped by the subsystem or pathway that their identifiers have in BiGG, VMH, KEGG or MetaCyc, so a group may be only a fragment of its pathway.

1. Phosphoribosylaminoimidazolecarboxamide formyltransferase (AICART), EC 2.1.2.3
   10-Formyltetrahydrofolate + 5-Amino-1-(5-Phospho-D-ribosyl)imidazole-4-carboxamide <=> 5-Formamido-1-(5-phospho-D-ribosyl)imidazole-4-carboxamide + 5,6,7,8-Tetrahydrofolate  (cytosol)
   Genes: WP_080913722.1

2. IMP cyclohydrolase (IMPC), EC 3.5.4.10
   H2O + IMP <=> 5-Formamido-1-(5-phospho-D-ribosyl)imidazole-4-carboxamide  (cytosol)

3. Phosphoribosylglycinamide formyltransferase (GARFT), EC 2.1.2.2
   10-Formyltetrahydrofolate + N1-(5-Phospho-D-ribosyl)glycinamide <=> N2-Formyl-N1-(5-phospho-D-ribosyl)glycinamide + H+ + 5,6,7,8-Tetrahydrofolate  (cytosol)
   Genes: WP_080913721.1

4. Phosphoribosylformylglycinamidine synthase (PRFGS), EC 6.3.5.3
   ATP + N2-Formyl-N1-(5-phospho-D-ribosyl)glycinamide + L-Glutamine + H2O => ADP + 2-(Formamido)-N1-(5-phospho-D-ribosyl)acetamidine + L-Glutamate + H+ + Phosphate  (cytosol)
   Genes: WP_080913718.1

5. Phosphoribosylaminoimidazole synthase (PRAIS), EC 6.3.3.1
   ATP + 2-(Formamido)-N1-(5-phospho-D-ribosyl)acetamidine => ADP + 5-amino-1-(5-phospho-D-ribosyl)imidazole + 2 H+ + Phosphate  (cytosol)
   Genes: WP_080913720.1

6. Aspartate carbamoyltransferase (ASPCT), EC 2.1.3.2
   L-Aspartate + Carbamoyl phosphate => N-Carbamoyl-L-aspartate + H+ + Phosphate  (cytosol)
   Genes: WP_080913119.1 and WP_080913120.1

7. Dihydroorotase (DHORTS), EC 3.5.2.3
   (S)-Dihydroorotate + H2O <=> N-Carbamoyl-L-aspartate + H+  (cytosol)
   Genes: WP_080914371.1 or WP_080914427.1

8. CTP synthase (glutamine) (CTPS2), EC 6.3.4.2
   ATP + L-Glutamine + H2O + UTP => ADP + CTP + L-Glutamate + 2 H+ + Phosphate  (cytosol)
   Genes: WP_080914419.1

9. Dihydroorotic acid (menaquinone-8) (DHORD5)
   (S)-Dihydroorotate + Menaquinone 8 => Menaquinol 8 + Orotate  (cytosol)
   Genes: WP_080913122.1 and WP_080913123.1

10. Orotate phosphoribosyltransferase (ORPT), EC 2.4.2.10
   Orotidine 5'-phosphate + Diphosphate <=> Orotate + 5-Phospho-alpha-D-ribose 1-diphosphate  (cytosol)
   Genes: WP_080913124.1

11. Glutamine phosphoribosyldiphosphate amidotransferase (GLUPRT), EC 2.4.2.14
   L-Glutamine + H2O + 5-Phospho-alpha-D-ribose 1-diphosphate => L-Glutamate + Diphosphate + 5-Phospho-beta-D-ribosylamine  (cytosol)
   Genes: WP_080913719.1

12. Phosphoribosylglycinamide synthase (PRAGSr), EC 6.3.4.13
   ATP + Glycine + 5-Phospho-beta-D-ribosylamine <=> ADP + N1-(5-Phospho-D-ribosyl)glycinamide + H+ + Phosphate  (cytosol)
   Genes: WP_080913723.1

13. IMP dehydrogenase (IMPD), EC 1.1.1.205
   H2O + IMP + NAD+ => H+ + NADH + Xanthosine 5'-phosphate  (cytosol)
   Genes: WP_080913587.1

14. GMP synthase (GMPS), EC 6.3.5.2
   ATP + Ammonium + Xanthosine 5'-phosphate => AMP + GMP + 2 H+ + Diphosphate  (cytosol)
   Genes: WP_080913588.1

15. Guanylate kinase  GMPdATP (GK2), EC 2.7.4.8
   DATP + GMP <=> DADP + GDP  (cytosol)
   Genes: WP_080914462.1

16. GMP synthase (GMPS2), EC 6.3.5.2
   ATP + L-Glutamine + H2O + Xanthosine 5'-phosphate => AMP + L-Glutamate + GMP + 2 H+ + Diphosphate  (cytosol)
   Genes: WP_080913588.1

17. Orotidine-5'-phosphate decarboxylase (OMPDC), EC 4.1.1.23
   H+ + Orotidine 5'-phosphate => CO2 + UMP  (cytosol)
   Genes: WP_080913121.1

Genes: WP_080913722.1, WP_080913119.1, WP_080913120.1, WP_080914419.1, WP_080913122.1, WP_080913123.1, WP_080914371.1, WP_080914427.1, WP_080913721.1, WP_080914462.1, WP_080913719.1, WP_080913588.1, WP_080913587.1, WP_080913121.1, WP_080913124.1, WP_080913723.1, WP_080913720.1, WP_080913718.1